Fatty acid biosynthesis in Mus spicilegus

Class: Lipid metabolism. Proteins placed by automatic annotation (unreviewed entries).

Member: 3-hydroxyacyl-[acyl-carrier-protein] dehydratase (EC 4.2.1.59); 3-oxoacyl-[acyl-carrier-protein] reductase (EC 1.1.1.100); beta-ketoacyl-[acyl-carrier-protein] synthase I (EC 2.3.1.41); [acyl-carrier-protein] S-malonyltransferase (EC 2.3.1.39); enoyl-[acyl-carrier-protein] reductase (NADPH, Re-specific) (EC 1.3.1.39); enoyl-[acyl-carrier-protein] reductase (EC 1.3.1.104); [acyl-carrier-protein] S-acetyltransferase (EC 2.3.1.38); oleoyl-[acyl-carrier-protein] hydrolase (EC 3.1.2.14). Genes: ENSMSIG00000024874.1 (A0A8C6N237)
  a (3R)-hydroxyacyl-[ACP] = a (2E)-enoyl-[ACP] + H2O [RHEA:13097]
  (3R)-hydroxydecanoyl-[ACP] = (2E)-decenoyl-[ACP] + H2O [RHEA:41860]
  a (3R)-hydroxyacyl-[ACP] + NADP(+) = a 3-oxoacyl-[ACP] + NADPH + H(+) [RHEA:17397]
  a fatty acyl-[ACP] + malonyl-[ACP] + H(+) = a 3-oxoacyl-[ACP] + holo-[ACP] + CO2 [RHEA:22836]
  holo-[ACP] + malonyl-CoA = malonyl-[ACP] + CoA [RHEA:41792]
  octanoyl-[ACP] + malonyl-[ACP] + H(+) = 3-oxodecanoyl-[ACP] + holo-[ACP] + CO2 [RHEA:41852]
  dodecanoyl-[ACP] + malonyl-[ACP] + H(+) = 3-oxotetradecanoyl-[ACP] + holo-[ACP] + CO2 [RHEA:41884]
  decanoyl-[ACP] + malonyl-[ACP] + H(+) = 3-oxododecanoyl-[ACP] + holo-[ACP] + CO2 [RHEA:41868]
  hexanoyl-[ACP] + malonyl-[ACP] + H(+) = 3-oxooctanoyl-[ACP] + holo-[ACP] + CO2 [RHEA:41836]
  tetradecanoyl-[ACP] + malonyl-[ACP] + H(+) = 3-oxohexadecanoyl-[ACP] + holo-[ACP] + CO2 [RHEA:41900]
  butanoyl-[ACP] + malonyl-[ACP] + H(+) = 3-oxohexanoyl-[ACP] + holo-[ACP] + CO2 [RHEA:41820]
  a 2,3-saturated acyl-[ACP] + NADP(+) = a (2E)-enoyl-[ACP] + NADPH + H(+) [RHEA:22564]
  (3R)-hydroxyhexadecanoyl-[ACP] = (2E)-hexadecenoyl-[ACP] + H2O [RHEA:41908]
  (3R)-hydroxydodecanoyl-[ACP] = (2E)-dodecenoyl-[ACP] + H2O [RHEA:41876]
  3-oxohexadecanoyl-[ACP] + NADPH + H(+) = (3R)-hydroxyhexadecanoyl-[ACP] + NADP(+) [RHEA:41904]
  3-oxobutanoyl-[ACP] + NADPH + H(+) = (3R)-hydroxybutanoyl-[ACP] + NADP(+) [RHEA:41804]
  (3R)-hydroxytetradecanoyl-[ACP] = (2E)-tetradecenoyl-[ACP] + H2O [RHEA:41892]
  (3R)-hydroxyoctanoyl-[ACP] = (2E)-octenoyl-[ACP] + H2O [RHEA:41844]
  3-oxohexanoyl-[ACP] + NADPH + H(+) = (3R)-hydroxyhexanoyl-[ACP] + NADP(+) [RHEA:41824]
  hexadecanoyl-[ACP] + malonyl-[ACP] + H(+) = 3-oxooctadecanoyl-[ACP] + holo-[ACP] + CO2 [RHEA:41916]
  (3R)-hydroxybutanoyl-[ACP] = (2E)-butenoyl-[ACP] + H2O [RHEA:41808]
  (2E)-butenoyl-[ACP] + NADPH + H(+) = butanoyl-[ACP] + NADP(+) [RHEA:41812]
  (3R)-hydroxyhexanoyl-[ACP] = (2E)-hexenoyl-[ACP] + H2O [RHEA:41828]
  3-oxodecanoyl-[ACP] + NADPH + H(+) = (3R)-hydroxydecanoyl-[ACP] + NADP(+) [RHEA:41856]
  3-oxooctanoyl-[ACP] + NADPH + H(+) = (3R)-hydroxyoctanoyl-[ACP] + NADP(+) [RHEA:41840]
  (2E)-octenoyl-[ACP] + NADPH + H(+) = octanoyl-[ACP] + NADP(+) [RHEA:41848]
  (3R)-hydroxyoctadecanoyl-[ACP] = (2E)-octadecenoyl-[ACP] + H2O [RHEA:41924]
  3-oxododecanoyl-[ACP] + NADPH + H(+) = (3R)-hydroxydodecanoyl-[ACP] + NADP(+) [RHEA:41872]
  acetyl-[ACP] + malonyl-[ACP] + H(+) = 3-oxobutanoyl-[ACP] + holo-[ACP] + CO2 [RHEA:41800]
  3-oxotetradecanoyl-[ACP] + NADPH + H(+) = (3R)-hydroxytetradecanoyl-[ACP] + NADP(+) [RHEA:41888]
  (2E)-tetradecenoyl-[ACP] + NADPH + H(+) = tetradecanoyl-[ACP] + NADP(+) [RHEA:41896]
  (2E)-octadecenoyl-[ACP] + NADPH + H(+) = octadecanoyl-[ACP] + NADP(+) [RHEA:41928]
  (2E)-hexenoyl-[ACP] + NADPH + H(+) = hexanoyl-[ACP] + NADP(+) [RHEA:41832]
  (2E)-hexadecenoyl-[ACP] + NADPH + H(+) = hexadecanoyl-[ACP] + NADP(+) [RHEA:41912]
  3-oxooctadecanoyl-[ACP] + NADPH + H(+) = (3R)-hydroxyoctadecanoyl-[ACP] + NADP(+) [RHEA:41920]
  holo-[ACP] + acetyl-CoA = acetyl-[ACP] + CoA [RHEA:41788]
  hexadecanoyl-[ACP] + H2O = hexadecanoate + holo-[ACP] + H(+) [RHEA:41932]
  tetradecanoyl-[ACP] + H2O = tetradecanoate + holo-[ACP] + H(+) [RHEA:30123]
  (2E)-decenoyl-[ACP] + NADPH + H(+) = decanoyl-[ACP] + NADP(+) [RHEA:41864]
  (2E)-dodecenoyl-[ACP] + NADPH + H(+) = dodecanoyl-[ACP] + NADP(+) [RHEA:41880]
Member: 3-hydroxyacyl-[acyl-carrier-protein] dehydratase (EC 4.2.1.59); 3-oxoacyl-[acyl-carrier-protein] reductase (EC 1.1.1.100); beta-ketoacyl-[acyl-carrier-protein] synthase I (EC 2.3.1.41); [acyl-carrier-protein] S-malonyltransferase (EC 2.3.1.39); enoyl-[acyl-carrier-protein] reductase (NADPH, Re-specific) (EC 1.3.1.39); enoyl-[acyl-carrier-protein] reductase (EC 1.3.1.104); oleoyl-[acyl-carrier-protein] hydrolase (EC 3.1.2.14); [acyl-carrier-protein] S-acetyltransferase (EC 2.3.1.38). Genes: ENSMSIG00000024874.1 (A0A8C6HZL9)
  a (3R)-hydroxyacyl-[ACP] = a (2E)-enoyl-[ACP] + H2O [RHEA:13097]
  (3R)-hydroxydecanoyl-[ACP] = (2E)-decenoyl-[ACP] + H2O [RHEA:41860]
  a (3R)-hydroxyacyl-[ACP] + NADP(+) = a 3-oxoacyl-[ACP] + NADPH + H(+) [RHEA:17397]
  a fatty acyl-[ACP] + malonyl-[ACP] + H(+) = a 3-oxoacyl-[ACP] + holo-[ACP] + CO2 [RHEA:22836]
  holo-[ACP] + malonyl-CoA = malonyl-[ACP] + CoA [RHEA:41792]
  decanoyl-[ACP] + malonyl-[ACP] + H(+) = 3-oxododecanoyl-[ACP] + holo-[ACP] + CO2 [RHEA:41868]
  tetradecanoyl-[ACP] + malonyl-[ACP] + H(+) = 3-oxohexadecanoyl-[ACP] + holo-[ACP] + CO2 [RHEA:41900]
  octanoyl-[ACP] + malonyl-[ACP] + H(+) = 3-oxodecanoyl-[ACP] + holo-[ACP] + CO2 [RHEA:41852]
  hexanoyl-[ACP] + malonyl-[ACP] + H(+) = 3-oxooctanoyl-[ACP] + holo-[ACP] + CO2 [RHEA:41836]
  dodecanoyl-[ACP] + malonyl-[ACP] + H(+) = 3-oxotetradecanoyl-[ACP] + holo-[ACP] + CO2 [RHEA:41884]
  butanoyl-[ACP] + malonyl-[ACP] + H(+) = 3-oxohexanoyl-[ACP] + holo-[ACP] + CO2 [RHEA:41820]
  a 2,3-saturated acyl-[ACP] + NADP(+) = a (2E)-enoyl-[ACP] + NADPH + H(+) [RHEA:22564]
  (3R)-hydroxyhexadecanoyl-[ACP] = (2E)-hexadecenoyl-[ACP] + H2O [RHEA:41908]
  (3R)-hydroxyhexanoyl-[ACP] = (2E)-hexenoyl-[ACP] + H2O [RHEA:41828]
  3-oxodecanoyl-[ACP] + NADPH + H(+) = (3R)-hydroxydecanoyl-[ACP] + NADP(+) [RHEA:41856]
  3-oxohexanoyl-[ACP] + NADPH + H(+) = (3R)-hydroxyhexanoyl-[ACP] + NADP(+) [RHEA:41824]
  hexadecanoyl-[ACP] + malonyl-[ACP] + H(+) = 3-oxooctadecanoyl-[ACP] + holo-[ACP] + CO2 [RHEA:41916]
  (3R)-hydroxytetradecanoyl-[ACP] = (2E)-tetradecenoyl-[ACP] + H2O [RHEA:41892]
  3-oxobutanoyl-[ACP] + NADPH + H(+) = (3R)-hydroxybutanoyl-[ACP] + NADP(+) [RHEA:41804]
  (3R)-hydroxybutanoyl-[ACP] = (2E)-butenoyl-[ACP] + H2O [RHEA:41808]
  3-oxooctanoyl-[ACP] + NADPH + H(+) = (3R)-hydroxyoctanoyl-[ACP] + NADP(+) [RHEA:41840]
  (2E)-butenoyl-[ACP] + NADPH + H(+) = butanoyl-[ACP] + NADP(+) [RHEA:41812]
  (3R)-hydroxydodecanoyl-[ACP] = (2E)-dodecenoyl-[ACP] + H2O [RHEA:41876]
  (3R)-hydroxyoctanoyl-[ACP] = (2E)-octenoyl-[ACP] + H2O [RHEA:41844]
  3-oxohexadecanoyl-[ACP] + NADPH + H(+) = (3R)-hydroxyhexadecanoyl-[ACP] + NADP(+) [RHEA:41904]
  tetradecanoyl-[ACP] + H2O = tetradecanoate + holo-[ACP] + H(+) [RHEA:30123]
  3-oxooctadecanoyl-[ACP] + NADPH + H(+) = (3R)-hydroxyoctadecanoyl-[ACP] + NADP(+) [RHEA:41920]
  holo-[ACP] + acetyl-CoA = acetyl-[ACP] + CoA [RHEA:41788]
  hexadecanoyl-[ACP] + H2O = hexadecanoate + holo-[ACP] + H(+) [RHEA:41932]
  (2E)-tetradecenoyl-[ACP] + NADPH + H(+) = tetradecanoyl-[ACP] + NADP(+) [RHEA:41896]
  (2E)-hexenoyl-[ACP] + NADPH + H(+) = hexanoyl-[ACP] + NADP(+) [RHEA:41832]
  (2E)-hexadecenoyl-[ACP] + NADPH + H(+) = hexadecanoyl-[ACP] + NADP(+) [RHEA:41912]
  (2E)-octenoyl-[ACP] + NADPH + H(+) = octanoyl-[ACP] + NADP(+) [RHEA:41848]
  (3R)-hydroxyoctadecanoyl-[ACP] = (2E)-octadecenoyl-[ACP] + H2O [RHEA:41924]
  (2E)-octadecenoyl-[ACP] + NADPH + H(+) = octadecanoyl-[ACP] + NADP(+) [RHEA:41928]
  acetyl-[ACP] + malonyl-[ACP] + H(+) = 3-oxobutanoyl-[ACP] + holo-[ACP] + CO2 [RHEA:41800]
  3-oxotetradecanoyl-[ACP] + NADPH + H(+) = (3R)-hydroxytetradecanoyl-[ACP] + NADP(+) [RHEA:41888]
  3-oxododecanoyl-[ACP] + NADPH + H(+) = (3R)-hydroxydodecanoyl-[ACP] + NADP(+) [RHEA:41872]
  (2E)-decenoyl-[ACP] + NADPH + H(+) = decanoyl-[ACP] + NADP(+) [RHEA:41864]
  (2E)-dodecenoyl-[ACP] + NADPH + H(+) = dodecanoyl-[ACP] + NADP(+) [RHEA:41880]
Member: beta-ketoacyl-[acyl-carrier-protein] synthase I (EC 2.3.1.41). Genes: ENSMSIG00000014829.1 (A0A8C6H6C6)
  a fatty acyl-[ACP] + malonyl-[ACP] + H(+) = a 3-oxoacyl-[ACP] + holo-[ACP] + CO2 [RHEA:22836]
  decanoyl-[ACP] + malonyl-[ACP] + H(+) = 3-oxododecanoyl-[ACP] + holo-[ACP] + CO2 [RHEA:41868]
  tetradecanoyl-[ACP] + malonyl-[ACP] + H(+) = 3-oxohexadecanoyl-[ACP] + holo-[ACP] + CO2 [RHEA:41900]
  octanoyl-[ACP] + malonyl-[ACP] + H(+) = 3-oxodecanoyl-[ACP] + holo-[ACP] + CO2 [RHEA:41852]
  hexanoyl-[ACP] + malonyl-[ACP] + H(+) = 3-oxooctanoyl-[ACP] + holo-[ACP] + CO2 [RHEA:41836]
  dodecanoyl-[ACP] + malonyl-[ACP] + H(+) = 3-oxotetradecanoyl-[ACP] + holo-[ACP] + CO2 [RHEA:41884]
  butanoyl-[ACP] + malonyl-[ACP] + H(+) = 3-oxohexanoyl-[ACP] + holo-[ACP] + CO2 [RHEA:41820]
Member: very-long-chain 3-oxoacyl-CoA synthase (EC 2.3.1.199). Genes: ELOVL7 (A0A8C6G4R7), ELOVL1 (A0A8C6HDS2), ELOVL4 (A0A8C6HN70)
  a very-long-chain acyl-CoA + malonyl-CoA + H(+) = a very-long-chain 3-oxoacyl-CoA + CO2 + CoA [RHEA:32727]
Member: [acyl-carrier-protein] S-malonyltransferase (EC 2.3.1.39). Genes: ENSMSIG00000017549.1 (A0A8C6HG84)
  holo-[ACP] + malonyl-CoA = malonyl-[ACP] + CoA [RHEA:41792]
Member: very-long-chain (3R)-3-hydroxyacyl-CoA dehydratase (EC 4.2.1.134). Genes: ENSMSIG00000005101.1 (A0A8C6GFU7), ENSMSIG00000009555.1 (A0A8C6GSJ2), ENSMSIG00000019043.1 (A0A8C6HIH5), ENSMSIG00000021876.1 (A0A8C6HU40), ENSMSIG00000025923.1 (A0A8C6I2N1)
  a very-long-chain (3R)-3-hydroxyacyl-CoA = a very-long-chain (2E)-enoyl-CoA + H2O [RHEA:45812]
  (3R)-hydroxyhexadecanoyl-CoA = (2E)-hexadecenoyl-CoA + H2O [RHEA:39159]
